AGORA2 Enterococcus faecalis ERR2221203: Valine, leucine, and isoleucine metabolism
Organism: Enterococcus faecalis ERR2221203
17 reactions and 8 genes.

1. (S)-2-methylbutanoyl-CoA:enzyme N6-(dihydrolipoyl)lysine S-(2-methylbutanoyl)transferase, EC 2.3.1.168
   2-methylbutanoyl-CoA(4-) + dihydrolipoamide <=> S-(2-Methylbutanoyl)-dihydrolipoamide + CoA  (cytosol)
   Genes: ERR2221203.contigs.RAST.CDS.2669
   MetaNetX MNXR80058

2. 3-methylbutanoyl-CoA:enzyme N6-(dihydrolipoyl)lysine, EC 2.3.1.168
   dihydrolipoamide + Isovaleryl-CoA <=> S-(2-Methylbutanoyl)-dihydrolipoamide + CoA  (cytosol)
   Genes: ERR2221203.contigs.RAST.CDS.2669
   MetaNetX MNXR80105

3. LPAMMBT2, EC 1.2.4.4
   2-Methyl-1-hydroxybutyl-TPP + lipoamide <=> S-(2-Methylbutanoyl)-dihydrolipoamide + Thiamine diphosphate  (cytosol)
   Genes: ERR2221203.contigs.RAST.CDS.2668 and ERR2221203.contigs.RAST.CDS.2667
   MetaNetX MNXR80309

4. Branched-chain alpha-keto acid dehydrogenase, E1 component, beta subunit (EC 1.2.4.4)
   3-methyl-2-oxobutanoate + H+ + Thiamine diphosphate => 2-Methyl-1-hydroxypropyl-TPP + CO2  (cytosol)
   Genes: ERR2221203.contigs.RAST.CDS.2667 and ERR2221203.contigs.RAST.CDS.2668
   MetaNetX MNXR75110

5. LPAMMPT, EC 1.2.4.4
   2-Methyl-1-hydroxypropyl-TPP + lipoamide <=> S-(2-Methylpropanoyl)-dihydrolipoamide + Thiamine diphosphate  (cytosol)
   Genes: ERR2221203.contigs.RAST.CDS.2667 and ERR2221203.contigs.RAST.CDS.2668
   MetaNetX MNXR80306

6. 2-methylpropanoyl-coa[c]:enzyme N6-(dihydrolipoyl)lysine, EC 2.3.1.168
   dihydrolipoamide + isobutyryl-CoA(4-) <=> S-(2-Methylpropanoyl)-dihydrolipoamide + CoA  (cytosol)
   Genes: ERR2221203.contigs.RAST.CDS.2669
   MetaNetX MNXR79575

7. 3 methyl 2 oxopentanoate decarboxylase, EC 1.2.4.4
   3-methyl-2-oxopentanoate + H+ + Thiamine diphosphate => 2-Methyl-1-hydroxybutyl-TPP + CO2  (cytosol)
   Genes: ERR2221203.contigs.RAST.CDS.2668 and ERR2221203.contigs.RAST.CDS.2667
   MetaNetX MNXR80308

8. 4-methyl-2-oxopentanoate decarboxylase, EC 1.2.4.4
   4-methyl-2-oxopentanoate + H+ + Thiamine diphosphate => 3-Methyl-1-hydroxybutyl-TPP + CO2  (cytosol)
   Genes: ERR2221203.contigs.RAST.CDS.2667 and ERR2221203.contigs.RAST.CDS.2668
   MetaNetX MNXR75112

9. LPAMMBT, EC 1.2.4.4
   3-Methyl-1-hydroxybutyl-TPP + lipoamide <=> S-(3-Methylbutanoyl)-dihydrolipoamide + Thiamine diphosphate  (cytosol)
   Genes: ERR2221203.contigs.RAST.CDS.2667 and ERR2221203.contigs.RAST.CDS.2668
   MetaNetX MNXR80307

10. pyruvatethiamin diphosphate acetaldehydetransferase, EC 2.2.1.6
   H+ + Pyruvate + Thiamine diphosphate => CO2 + Hydroxy ethyl Thiamin diphosphate  (cytosol)
   Genes: ERR2221203.contigs.RAST.CDS.2146 or (ERR2221203.contigs.RAST.CDS.2284 and ERR2221203.contigs.RAST.CDS.2283)
   MetaNetX MNXR73600

11. 2-Acetolactate pyruvate-lyase (carboxylating), EC 2.2.1.6
   (S)-2-Acetolactate + Thiamine diphosphate <=> Hydroxy ethyl Thiamin diphosphate + Pyruvate  (cytosol)
   Genes: ERR2221203.contigs.RAST.CDS.2146
   MetaNetX MNXR70454

12. Lipoamide synthase, EC 1.2.4.1
   S-Acetyldihydrolipoamide + Thiamine diphosphate => Hydroxy ethyl Thiamin diphosphate + lipoamide  (cytosol)
   Genes: ERR2221203.contigs.RAST.CDS.2284 and ERR2221203.contigs.RAST.CDS.2283
   MetaNetX MNXR79609

13. Isoleucine Transaminase, EC 2.6.1.42
   2-Oxoglutarate + L-isoleucine <=> 3-methyl-2-oxopentanoate + L-glutamate  (cytosol)
   Genes: ERR2221203.contigs.RAST.CDS.1528
   Rhea 24804; KEGG R02199; MetaNetX MNXR96228

14. Leucine Transaminase, EC 2.6.1.42, 2.6.1.6, 2.6.1.67
   2-Oxoglutarate + L-leucine <=> 4-methyl-2-oxopentanoate + L-glutamate  (cytosol)
   Genes: ERR2221203.contigs.RAST.CDS.1528
   Rhea 18324; KEGG R01090; MetaNetX MNXR96229

15. Valine Transaminase, EC 2.6.1.42, 2.6.1.6
   2-Oxoglutarate + L-valine <=> 3-methyl-2-oxobutanoate + L-glutamate  (cytosol)
   Genes: ERR2221203.contigs.RAST.CDS.1528
   KEGG R01214; MetaNetX MNXR96230

16. methylmalonate-semialdehyde dehydrogenase, EC 1.2.1.27
   2-methyl-3-oxopropanoate + CoA + NAD+ => CO2 + NADH + Propanoyl-CoA  (cytosol)
   Genes: ERR2221203.contigs.RAST.CDS.1896
   MetaNetX MNXR3609

17. methylmalonate-semialdehyde dehydrogenase (malonic semialdehyde), EC 1.2.1.27
   CoA + 3-oxopropanoate + NAD+ => Acetyl-CoA + CO2 + NADH  (cytosol)
   Genes: ERR2221203.contigs.RAST.CDS.1896
   MetaNetX MNXR3607

Genes: ERR2221203.contigs.RAST.CDS.2669, ERR2221203.contigs.RAST.CDS.2667, ERR2221203.contigs.RAST.CDS.2668, ERR2221203.contigs.RAST.CDS.2146, ERR2221203.contigs.RAST.CDS.2284, ERR2221203.contigs.RAST.CDS.2283, ERR2221203.contigs.RAST.CDS.1528, ERR2221203.contigs.RAST.CDS.1896